Helicobacter pylori SJM180
==========================

Carbohydrate-active enzymes of this genome, by CAZy family (locus or protein name [GenBank protein]).
Taxonomy ID: 765962
Lineage: cellular organisms; Bacteria; Pseudomonadati; Campylobacterota; Epsilonproteobacteria; Campylobacterales; Helicobacteraceae; Helicobacter; Helicobacter pylori
Glycoside Hydrolases (GH) in 2 proteins; GlycosylTransferases (GT) in 28 proteins; Carbohydrate Esterases (CE) in 1 proteins; Carbohydrate-Binding Modules (CBM) in 1 proteins

GH23 (1): HPSJM_03285 [ADO02249.1]
GH23+CBM50 (1): HPSJM_08125 [ADO03175.1]
GT2 (1): HPSJM_00575 [ADO01714.1]
GT4 (1): HPSJM_05090 [ADO02589.1]
GT8 (7): HPSJM_00865 [ADO01772.1]; HPSJM_05465 [ADO02659.1]; HPSJM_05455 [ADO02657.1]; HPSJM_07165 [ADO02993.1]; HPSJM_01130 (fragment) [ADO01823.1]; HPSJM_01135 (short fragment) [ADO01824.1]; HPSJM_04490 (fragment) [ADO02485.1]
GT9 (4): HPSJM_06435 [ADO02851.1]; HPSJM_02400 [ADO02076.1]; HPSJM_01510 [ADO01898.1]; HPSJM_05955 [ADO02755.1]
GT10 (2): HPSJM_03315 [ADO02255.1]; HPSJM_05295 (fragment) [ADO02630.1]
GT19 (1): HPSJM_04400 [ADO02467.1]
GT25 (4): HPSJM_03135 [ADO02219.1]; HPSJM_04080 [ADO02406.1]; HPSJM_04195 [ADO02429.1]; HPSJM_03140 (fragment) [ADO02220.1]
GT28 (1): HPSJM_05740 (MurG) [ADO02712.1]
GT30 (1): HPSJM_04880 [ADO02556.1]
GT51 (1): HPSJM_03025 [ADO02197.1]
GT82 (1): HPSJM_01195 (fragment) [ADO01836.1]
GT119 (2): HPSJM_03765 [ADO02343.1]; HPSJM_08065 [ADO03163.1]
GT121 (1): HPSJM_02160 [ADO02028.1]
GTnc (1): HPSJM_01750 (fragment) [ADO01946.1]
CE11 (1): HPSJM_02085 (LpxC) [ADO02013.1]